MapMan bin: Cell cycle organisation > organelle division > mitochondrion and peroxisome division
Species: Malus domestica
Database: MapMan bin assignment (PLAZA 5.0)
Identifier: 13.6.2
Parent bin: Cell cycle organisation > organelle division
Child terms with annotated genes: Cell cycle organisation > organelle division > mitochondrion and peroxisome division > dynamin-like protein (DRP3) (3); Cell cycle organisation > organelle division > mitochondrion and peroxisome division > DRP3-recruiting factor (FIS1) (4); Cell cycle organisation > organelle division > mitochondrion and peroxisome division > division factor (PMD) (2); Cell cycle organisation > organelle division > mitochondrion and peroxisome division > mitochondrial fission factor (NETWORK/ELM1) (4); Cell cycle organisation > organelle division > mitochondrion and peroxisome division > peroxisomal fission factor (PEX11) (7); Cell cycle organisation > organelle division > mitochondrion and peroxisome division > PEX11-repression factor (FHA3) (2)

Cell cycle organisation > organelle division > mitochondrion and peroxisome division > dynamin-like protein (DRP3) (3):
MD05G1049000, MD15G1043500, MD08G1051800

Cell cycle organisation > organelle division > mitochondrion and peroxisome division > DRP3-recruiting factor (FIS1) (4):
MD14G1084200, MD03G1168600, MD11G1194400, MD03G1168500

Cell cycle organisation > organelle division > mitochondrion and peroxisome division > division factor (PMD) (2):
MD09G1151900, MD17G1139500

Cell cycle organisation > organelle division > mitochondrion and peroxisome division > mitochondrial fission factor (NETWORK/ELM1) (4):
MD03G1149300 MD11G1168100 MD12G1031000 MD14G1031500

Cell cycle organisation > organelle division > mitochondrion and peroxisome division > peroxisomal fission factor (PEX11) (7):
- MD01G1051200
- MD01G1182600
- MD02G1189800
- MD07G1128100
- MD07G1253300
- MD08G1032200
- MD15G1028900

Cell cycle organisation > organelle division > mitochondrion and peroxisome division > PEX11-repression factor (FHA3) (2):
- MD13G1205500
- MD16G1211500
